uracil degradation I (reductive)

Organism: Camptotheca acuminata
Source: CacuminataCyc enzyme list, placed on PMN pathways by enzyme name (computationally predicted pathway/genome database)

Reaction steps:
1. uracil + NADPH + H+ => 5,6-dihydrouracil + NADP+ (EC 1.3.1.2; 1.3.1.2-RXN)
   enzyme: dihydropyrimidine dehydrogenase, encoded by CACGENE02968
2. H2O + 5,6-dihydrouracil => H+ + 3-ureidopropanoate (EC 3.5.2.2; DIHYDROPYRIMIDINASE-RXN)
   enzyme: dihydropyrimidinase, encoded by CACGENE00476, CACGENE20926
3. 3-ureidopropanoate + H2O + 2 H+ => β-alanine + ammonium + CO2 (EC 3.5.1.6; BETA-UREIDOPROPIONASE-RXN)
   no enzyme is linked to this step in the database

Genes (3): CACGENE02968, CACGENE00476, CACGENE20926

Identifier: PWY-3982
Synonyms: β-alanine biosynthesis
Pathway class: β Alanine Biosynthesis; Uracil Degradation
Linked pathways: uracil -> pyrimidine deoxyribonucleosides degradation
Evidence in the reference record: computational

Summary (from the reference record of this pathway):
General Information: Pyrimidines can be catabolized through three different pathways. The best characterized is the reductive pathway (this pathway and thymine degradation(reductive)) in which pyrimidines are reduced toβ-amino acids, CO2 and ammonia. The pathway is found in mammals, microorganisms and plants [PMID 13428755, 13416173, 8650301]. The oxidative pathway is only found in a few bacterial species and has not been characterized nearly as well. In it uracil is converted to urea and malonate via barbiturate [PMID 12981104, 14955523]. A third pathway has recently been discovered in E. coli and other bacteria, but has not been characterized yet [PMID 16540542]. β-alanine is a central component of (R)-pantothenate and γ-butyrobetaine biosynthesis. In bacteria the synthesis of β-alanine occurs through the decarboxylation of L-aspartate. This route of biosynthesis however appears to be unique to prokaryotes and absent in eukaryotes. In several plants species as well as mammals β-alanine was shown to be derived from the degradation of uracil [PMID 8650301]. Radiotracer experiments in germinating grains of Triticum sativum and whole plants of Limonium latifolium showed that uracil can be efficiently converted to the β-alanine. Experiments in Arabidopsis plants indicate that pyrimidine degradation may play an important role in re-allocating nitrogen stored in pyrimidines to general nitrogen metabolism pathways under conditions of low nitrogen [PMID 19413687]. In Arabidopsis thaliana: In Arabidopsis thaliana, at least three different enzymes have been linked to this pathway based on mutant phenotypes. Mutant plants (pyd1, pyd2, and pyd3) have increased levels of uracil and decreased release of labeled CO2 from C14-labeled uracil [PMID 19413687]. Furthermore, pyd2 and pyd3 mutants cannot survive on uracil as their sole nitrogen source indicating that these two enzymes are required for uracil catabolism. pyd1 mutants can survive on uracil and have a higher fraction of labeled uracil metabolized than the other two mutants suggesting that another may catalyze the first reaction in the pathway or that an alternative route of uracil degradation that still includes the second and and third reactions shown in this pathway [PMID 19413687]. Transcripts of all three Arabidopsis genes associated with this pathway (PYD1, 2, and 3), are up-regulated by growth under low nitrogen conditions or in the presence of high levels of uracil [PMID 19413687]. Currently, very little is known about the sub-cellular compartmentation of this pathway. But, the finding that PYD1 localizes to the plastid, PYD2 to the secretory system, and PYD3 to the cytosol indicates that this degradation pathway may be associated with more than one organelle [PMID 19413687] and that various intermediates may need to be transported during the catabolic process.
